Organism: Danio rerio

Inferred computationally, by protein orthology, from the curated human pathway; names of forms and residue numbers follow that pathway's proteins.

Steps (the source gives no order):

Reaction 1: RUNX3 binds ZFHX3
Equation: zfhx3b + RUNX3 -> RUNX3:ZFHX3
Compartment: nucleoplasm
Positive regulators: Dimeric TGFB1 [extracellular region]
Where:
  RUNX3:ZFHX3 = complex of zfhx3b, RUNX3
  Dimeric TGFB1 = complex of 2 tgfb1a(279-390)
References, PMID: 20599712
Follows, from another pathway: RUNX3 translocates to the nucleus

Reaction 2: RUNX3 binds TP53
Equation: RUNX3 + TP53 Tetramer -> RUNX3:TP53 tetramer
Compartment: nucleoplasm
Where:
  TP53 Tetramer = complex of 4 TP53
  RUNX3:TP53 tetramer = complex of TP53 Tetramer, RUNX3
References, PMID: 20353948
Follows, from another pathway: TP53 forms homotetramers; RUNX3 translocates to the nucleus

Genes (4): runx3, tgfb1a, tp53, zfhx3b

These steps make up the pathway: RUNX3 regulates CDKN1A transcription
Reactome R-DRE-8941855

Parent pathway: Transcriptional regulation by RUNX3

References, PMID: 20599712, 20353948, 16135801